glycolate and glyoxylate degradation II

Organism: Panicum virgatum
Source: SwitchgrassCyc enzyme list, placed on PMN pathways by enzyme name (computationally predicted pathway/genome database)

Identifier: GLYOXDEG-PWY
Synonyms: glyoxylate degradation
Pathway class: Glycolate Degradation
Evidence in the reference record: experimental

Summary (from the reference record of this pathway):
General background: Glycolate as an intermediate of the photorespiration pathway as well as glyoxylate an compound involved in the glyoxylate cycle are compounds that can branch off from those pathways. Both compounds are recycled as carbon and energy source in the glycolate and glyoxylate degradation (this pathway) which channels the metabolism towards the TCA cycle II (plants and fungi), the central component of carbohydrate metabolism. About the pathway: The two reactions of this pathway are embedded in other pathways as well (see photorespiration, glyoxylate cycle). The first step is catalyzed by glycolate dehydrogenase, the enzyme that oxidizes glycolate and forms glyoxylate. It has not been ruled out that the enzyme might be involved in other catalytic activities in vivo as well [PMID 14966218]. The second step is carried out by malate synthase, one of the key enzymes in the glyoxylate cycle. The enzyme has been identified in Arabidopsis and shown to be partially dispensable for lipid utilization and gluconeogenesis in Arabidopsis seedlings [PMID 15272001]. Usually the enzyme participates in storage lipid mobilization in germinating seeds and seedlings of higher plants by catalyzing the condensation of glyoxylate and acetyl coenzyme A to form malate [PMID 2914930].

Steps:
1. an oxidized electron carrier + glycolate => a reduced two electron carrier + glyoxylate (EC 1.1.99.14; GLYCOLATEDEHYDRO-RXN)
   enzyme: glycolate dehydrogenase, encoded by Pavir.6NG009631, Pavir.2KG068716, Pavir.1NG036000, Pavir.1KG002600, Pavir.2NG047701, Pavir.4NG230432
2. acetyl-CoA + H2O + glyoxylate => H+ + (S)-malate + coenzyme A (EC 2.3.3.9; MALSYN-RXN)
   enzyme: malate synthase A, encoded by Pavir.7KG213100, Pavir.7NG225000

Genes (8): Pavir.6NG009631, Pavir.2KG068716, Pavir.1NG036000, Pavir.1KG002600, Pavir.2NG047701, Pavir.4NG230432, Pavir.7KG213100, Pavir.7NG225000
